A KEGG organism pathway
Organism: Choristoneura fumiferana (eastern spruce budworm) (Eukaryotes > Animals > Insects > Lepidoptera)
Projected from a reference pathway through KEGG orthologs, so not all of it need apply to this organism.
Only part of this genome's gene assignments is listed here.

[Interactions and regulation (reference wiring, genes placed by orthology)]
- ds indirectly activates the complex of kibra + Mer/141431372 [NF2].
- ft indirectly activates the complex of kibra + Mer/141431372 [NF2].
- dco indirectly activates the complex of kibra + Mer/141431372 [NF2].
- kibra indirectly activates sav.
- jub inhibits sav and wts.
- wts inhibits yki by phosphorylation.
- yki binds scalloped.
- ds indirectly activates the complex of kibra + Mer/141431372 [NF2] + ex.
- ft indirectly activates the complex of kibra + Mer/141431372 [NF2] + ex.
- dco indirectly activates the complex of kibra + Mer/141431372 [NF2] + ex.
- kibra indirectly activates sav.
- wts inhibits yki.

[Genes]
- mats (141434305): MOB kinase activator 1 [K06685]
- wts (141433918): serine/threonine-protein kinase LATS1/2 [K08791; EC 2.7.11.1]
- dco (141429029): casein kinase 1, epsilon [K08960; EC 2.7.11.1]
- scalloped (141445110): transcriptional enhancer factor [K09448]
- ds (141432226): protocadherin-16/23 [K16507]
- ft (141431878): protocadherin Fat 4 [K16669]
- jub (141426771): LIM domain-containing protein [K16682]
- ex (141432113): protein expanded [K16683]
- Mer (141430990): merlin [K16684]
- 141431372: merlin [K16684]
- kibra (141435704): protein KIBRA [K16685]
- sav (141432627): scaffold protein salvador [K16686]
- yki (141438188): transcriptional coactivator YAP1 [K16687]

Name of this pathway: Hippo signaling pathway - multiple species - Choristoneura fumiferana (eastern spruce budworm)
KEGG pathway cfum04392
Class: Environmental Information Processing > Signal transduction

Hippo signaling pathways control diverse aspects of cell proliferation, survival, and morphogenesis in eukaryotes. The core organization of these networks is conserved over a billion years of evolution, with related forms described in animals and fungi. In Drosophila and mammals, Hippo/MST co-operate with Mats/Mob1 and Salvador/WW45 to activate Warts/LATS, which negatively regulates Yorkie/YAP. Yorkie/YAP interact with Scalloped/TEAD to promote gene transcriptions and control organ size through the balance between cell proliferation and apoptosis. In C. elegans, WTS-1 YAP-1 EGL-44 axis is conserved and regulates thermotolerance and healthy lifespan. In S. cerevisiae, the LATS-related Dbf2 or Dbf20 kinase in complex with Mob1 controls mitotic exit and cytokinesis, and the Hippo/MST family of kinases, STE-20, modulates Tec1, the putative yeast TEAD ortholog.
